# Cyanoamino acid metabolism - Richelia sinica
KEGG pathway rsin00460
Organism: Richelia sinica (Prokaryotes > Bacteria > Cyanobacteriota > Richelia)
Projected from a reference pathway through KEGG orthologs, so not all of it need apply to this organism.
Only part of this genome's gene assignments is listed here.
Class: Metabolism > Metabolism of other amino acids

Reactions
L-Asparagine => L-Aspartate. L-Asparagine + H2O <=> L-Aspartate + Ammonia (R00485, EC 3.5.1.1). Catalysed by L-asparaginase: B6N60_00708; L-asparaginase / beta-aspartyl-peptidase: B6N60_00212.
3-Cyano-L-alanine => gamma-Glutamyl-beta-cyanoalanine. 3-Cyano-L-alanine + L-Glutamate <=> gamma-Glutamyl-beta-cyanoalanine + H2O (R03970, EC 2.3.2.2). Catalysed by gamma-glutamyltranspeptidase / glutathione hydrolase: B6N60_01132.
3-Aminopropiononitrile => gamma-Glutamyl-beta-aminopropiononitrile. 3-Aminopropiononitrile + L-Glutamate <=> gamma-Glutamyl-beta-aminopropiononitrile + H2O (R03971, EC 2.3.2.2). Catalysed by gamma-glutamyltranspeptidase / glutathione hydrolase: B6N60_01132.
Glycine <=> L-Serine. 5,10-Methylenetetrahydrofolate + Glycine + H2O <=> Tetrahydrofolate + L-Serine (R00945, EC 2.1.2.1). Catalysed by glycine hydroxymethyltransferase: B6N60_01835.
